A KEGG organism pathway
Organism: Bifidobacterium dentium Bd1 (Prokaryotes > Bacteria > Actinomycetota > Bifidobacterium)
Derived from the reference map by orthology, which does not show that the pathway is active here.

Reaction sequence 1:
(1) D-Fructose 6-phosphate => D-Glucosamine 6-phosphate. L-Glutamine + D-Fructose 6-phosphate <=> L-Glutamate + D-Glucosamine 6-phosphate (R00768, EC 2.6.1.16). Catalysed by glutamine---fructose-6-phosphate transaminase (isomerizing): BDP_0650.
(2) D-Glucosamine 6-phosphate <=> alpha-D-Glucosamine 1-phosphate. alpha-D-Glucosamine 1-phosphate <=> D-Glucosamine 6-phosphate (R02060, EC 5.4.2.10). Catalysed by phosphoglucosamine mutase: glmM (BDP_1752).
(3) alpha-D-Glucosamine 1-phosphate => N-Acetyl-alpha-D-glucosamine 1-phosphate. Acetyl-CoA + alpha-D-Glucosamine 1-phosphate <=> CoA + N-Acetyl-alpha-D-glucosamine 1-phosphate (R05332, EC 2.3.1.157). Catalysed by bifunctional UDP-N-acetylglucosamine pyrophosphorylase / glucosamine-1-phosphate N-acetyltransferase: glmU (BDP_1231).
(4) N-Acetyl-alpha-D-glucosamine 1-phosphate => UDP-N-acetyl-alpha-D-glucosamine. UTP + N-Acetyl-alpha-D-glucosamine 1-phosphate <=> Diphosphate + UDP-N-acetyl-alpha-D-glucosamine (R00416, EC 2.7.7.23). Catalysed by bifunctional UDP-N-acetylglucosamine pyrophosphorylase / glucosamine-1-phosphate N-acetyltransferase: glmU.
(5) UDP-N-acetyl-alpha-D-glucosamine => UDP-N-acetyl-3-(1-carboxyvinyl)-D-glucosamine. Phosphoenolpyruvate + UDP-N-acetyl-alpha-D-glucosamine <=> UDP-N-acetyl-3-(1-carboxyvinyl)-D-glucosamine + Orthophosphate (R00660, EC 2.5.1.7). Catalysed by UDP-N-acetylglucosamine 1-carboxyvinyltransferase: murA (BDP_0275).
(6) UDP-N-acetyl-3-(1-carboxyvinyl)-D-glucosamine => UDP-N-acetylmuramate. UDP-N-acetylmuramate + NAD+ <=> UDP-N-acetyl-3-(1-carboxyvinyl)-D-glucosamine + NADH + H+ (R03191, EC 1.3.1.98). Catalysed by UDP-N-acetylmuramate dehydrogenase: murB (BDP_0408). Alternatively: UDP-N-acetylmuramate + NADP+ <=> UDP-N-acetyl-3-(1-carboxyvinyl)-D-glucosamine + NADPH + H+ (R03192, EC 1.3.1.98). Catalysed by UDP-N-acetylmuramate dehydrogenase: murB.

Reaction sequence 2:
(1) alpha-D-Glucose => alpha-D-Glucose 6-phosphate. Polyphosphate + alpha-D-Glucose <=> Polyphosphate + alpha-D-Glucose 6-phosphate (R02189, EC 2.7.1.63). Catalysed by polyphosphate glucokinase: BDP_1336.
(2) alpha-D-Glucose 6-phosphate <=> D-Glucose 1-phosphate. D-Glucose 1-phosphate <=> alpha-D-Glucose 6-phosphate (R00959, EC 5.4.2.2). Catalysed by phosphoglucomutase: pgm (BDP_0481).
(3) D-Glucose 1-phosphate <=> UDP-glucose. UTP + D-Glucose 1-phosphate <=> Diphosphate + UDP-glucose (R00289, EC 2.7.7.9). Catalysed by UTP--glucose-1-phosphate uridylyltransferase: BDP_1163.

Reaction sequence 3:
(1) alpha-D-Galactose => alpha-D-Galactose 1-phosphate. ATP + alpha-D-Galactose <=> ADP + alpha-D-Galactose 1-phosphate (R01092, EC 2.7.1.6). Catalysed by galactokinase: galK (BDP_1794).
(2) alpha-D-Galactose 1-phosphate <=> UDP-alpha-D-galactose. UDP-glucose + alpha-D-Galactose 1-phosphate <=> D-Glucose 1-phosphate + UDP-alpha-D-galactose (R00955, EC 2.7.7.12). Catalysed by UDPglucose--hexose-1-phosphate uridylyltransferase: galT (BDP_1795).

Reaction sequence 4:
(1) UDP-glucose <=> UDP-alpha-D-galactose (R00291, EC 5.1.3.2). Catalysed by UDP-glucose 4-epimerase: galE (BDP_0531).
(2) UDP-alpha-D-galactose <=> UDP-alpha-D-galactofuranose (R00505, EC 5.4.99.9). Catalysed by UDP-galactopyranose mutase: BDP_0246.

Reaction sequence 5 (genes listed for only part of it):
(1) D-Fructose 6-phosphate <=> D-Mannose 6-phosphate. D-Mannose 6-phosphate <=> D-Fructose 6-phosphate (R00772, EC 5.3.1.8). Catalysed by mannose-6-phosphate isomerase: BDP_0521.
(2) D-Mannose 6-phosphate <=> D-Mannose 1-phosphate. Reaction R01818. No gene is listed for this step.
(3) D-Mannose 1-phosphate <=> GDP-mannose. GTP + D-Mannose 1-phosphate <=> Diphosphate + GDP-mannose (R00885, EC 2.7.7.13). Catalysed by mannose-1-phosphate guanylyltransferase: BDP_0333.

Further reactions:
* 1,6-Anhydro-N-acetyl-beta-muramate => N-Acetylmuramic acid 6-phosphate. ATP + 1,6-Anhydro-N-acetyl-beta-muramate + H2O <=> ADP + N-Acetylmuramic acid 6-phosphate (R12755, EC 2.7.1.170). Catalysed by anhydro-N-acetylmuramic acid kinase: BDP_2099.
* UDP-glucose => UDP-glucuronate. UDP-glucose + H2O + 2 NAD+ <=> UDP-glucuronate + 2 NADH + 2 H+ (R00286, EC 1.1.1.22). Catalysed by UDPglucose 6-dehydrogenase: BDP_2033.
* N-Acetyl-D-glucosamine 6-phosphate => D-Glucosamine 6-phosphate. N-Acetyl-D-glucosamine 6-phosphate + H2O <=> D-Glucosamine 6-phosphate + Acetate (R02059, EC 3.5.1.25). Catalysed by N-acetylglucosamine-6-phosphate deacetylase: nagA1 (BDP_2073).
* alpha-D-Glucose 6-phosphate <=> beta-D-Fructose 6-phosphate (R02740, EC 5.3.1.9). Catalysed by glucose-6-phosphate isomerase: gpi (BDP_0335).
* alpha-D-Glucose 6-phosphate <=> D-Fructose 6-phosphate (R13199, EC 5.3.1.9). Catalysed by glucose-6-phosphate isomerase: gpi.
* D-Glucose 1-phosphate <=> ADP-glucose. ATP + D-Glucose 1-phosphate <=> Diphosphate + ADP-glucose (R00948, EC 2.7.7.27). Catalysed by glucose-1-phosphate adenylyltransferase: glgC (BDP_1037).
* D-Glucose 1-phosphate => dTDP-glucose. dTTP + D-Glucose 1-phosphate <=> Diphosphate + dTDP-glucose (R02328, EC 2.7.7.24). Catalysed by glucose-1-phosphate thymidylyltransferase: rmlA (BDP_1860).
* 1,4-beta-D-Xylan => D-Xylose. D-Xylose + 1,4-beta-D-Xylan <=> 1,4-beta-D-Xylan + H2O (R01433, EC 3.2.1.37). Catalysed by xylan 1,4-beta-xylosidase: BDP_0562, BDP_0568, BDP_1677, BDP_2146.
* UDP-L-arabinose <=> UDP-L-arabinofuranose (R09009, EC 5.4.99.9). Catalysed by UDP-galactopyranose mutase: BDP_0246.
* Arabinan => L-Arabinose. Arabinan + H2O <=> Arabinan + L-Arabinose (R01762, EC 3.2.1.55). Catalysed by alpha-L-arabinofuranosidase: BDP_0658.
* D-Fructose => D-Fructose 6-phosphate. ATP + D-Fructose <=> ADP + D-Fructose 6-phosphate (R00760, EC 2.7.1.4). Catalysed by fructokinase: BDP_1534.

This pathway is Amino sugar and nucleotide sugar metabolism - Bifidobacterium dentium Bd1.
KEGG pathway bde00520
Class: Metabolism > Glycan biosynthesis and metabolism

Modules complete in this genome:
* UDP-Glc biosynthesis, Glc => UDP-Glc (M00549)
* UDP-Gal biosynthesis, Gal => UDP-Gal (M00554)
* UDP-GlcNAc biosynthesis, prokaryotes, Fru-6P => UDP-GlcNAc (M00909)
* UDP-MurNAc biosynthesis, Fru-6P => UDP-MurNAc (M00995)
* UDP-Galf biosynthesis, UDP-Glc => UDP-Galf (M01004)
